Gastric acid secretion - Mus pahari (shrew mouse)
KEGG pathway mpah04971
Organism: Mus pahari (shrew mouse) (Eukaryotes > Animals > Mammals > Rodents)
Derived from the reference map by orthology, which does not show that the pathway is active here.
Class: Organismal Systems > Digestive system

[Interactions and regulation (reference wiring, genes placed by orthology)]
- Acetylcholine activates Chrm3.
- Chrm3 activates 110336980 [GNAQ].
- 110336980 [GNAQ] activates Plcb4 group (Plcb4, Plcb2, Plcb1, Plcb3).
- Plcb4 group activates D-myo-Inositol 1,4,5-trisphosphate.
- D-myo-Inositol 1,4,5-trisphosphate activates Itpr1/Itpr2/Itpr3.
- Diacylglycerol activates Plcb4 group and Prkca/Prkcb/Prkcg.
- Prkca/Prkcb/Prkcg activates Ezr by phosphorylation.
- Ezr binds Actb/Actg1.
- Gast activates Cckbr.
- Cckbr activates 110336980 [GNAQ].
- Calcium cation activates Calm1 group (Calm1, Calml4, Calml3, Calm2, Calm3, 110334182 [CALM]).
- Calm1 group activates Camk2d group (Camk2d, Camk2g, Camk2b, Camk2a) and Mylk2 group (Mylk2, Mylk, Mylk4, Mylk3).
- Sst activates Sstr2.
- Sstr2 activates Gnai3/Gnai2/110314435 [GNAI].
- Gnai3/Gnai2/110314435 [GNAI] inhibits Adcy1 group (Adcy1, Adcy2, Adcy3, Adcy4, Adcy5, Adcy6, Adcy7, Adcy8, Adcy9).
- Adcy1 group activates 3',5'-Cyclic AMP.
- 3',5'-Cyclic AMP activates Prkacb/Prkaca.
- 3',5'-Cyclic AMP indirectly activates Kcne2/Kcnq1 and Kcnj1 group (Kcnj1, Kcnj2, Kcnj10, Kcnj16).
- Prkacb/Prkaca activates Ezr by phosphorylation.
- Histamine activates Hrh2.
- Hrh2 activates 110317699 [GNAS]/110317700 [GNAS].
- 110317699 [GNAS]/110317700 [GNAS] activates Adcy1 group.

[Genes]
- Mylk2 (110319274): myosin light chain kinase 2, skeletal/cardiac muscle isoform X1 [K00907; EC 2.7.11.18]
- Mylk (110329346): myosin light chain kinase, smooth muscle isoform X1 [K00907; EC 2.7.11.18]
- Mylk4 (110334129): myosin light chain kinase family member 4 [K00907; EC 2.7.11.18]
- Mylk3 (110337577): myosin light chain kinase 3 isoform X1 [K00907; EC 2.7.11.18]
- Atp1a1 (110319913): sodium/potassium-transporting ATPase subunit alpha-1 isoform X1 [K01539; EC 7.2.2.13]
- Atp1a4 (110321177): sodium/potassium-transporting ATPase subunit alpha-4 [K01539; EC 7.2.2.13]
- 110322617: sodium/potassium-transporting ATPase subunit alpha-2 isoform X1 [K01539; EC 7.2.2.13]
- Atp1a3 (110337068): sodium/potassium-transporting ATPase subunit alpha-3 isoform X1 [K01539; EC 7.2.2.13]
- Atp1b4 (110313906): protein ATP1B4 isoform X1 [K01540]
- Atp1b1 (110321497): sodium/potassium-transporting ATPase subunit beta-1 [K01540]
- Atp1b3 (110327684): sodium/potassium-transporting ATPase subunit beta-3 [K01540]
- Atp1b2 (110331574): sodium/potassium-transporting ATPase subunit beta-2 [K01540]
- Atp4a (110316696): potassium-transporting ATPase alpha chain 1 isoform X1 [K01542; EC 7.2.2.19]
- Atp4b (110336832): potassium-transporting ATPase subunit beta [K01543; EC 7.2.2.19]
- Calm1 (110324261): calmodulin [K02183]
- Calml4 (110328293): calmodulin-like protein 4 isoform X1 [K02183]
- Calml3 (110334170): calmodulin-like protein 3 [K02183]
- 110334182: calmodulin-4 [K02183]
- Calm2 (110336102): calmodulin isoform X1 [K02183]
- Calm3 (110336466): calmodulin [K02183]
- Prkca (110332714): protein kinase [K02677; EC 2.7.11.13]
- Chrm3 (110333959): muscarinic acetylcholine receptor M3 [K04131]
- Hrh2 (110334127): histamine H2 receptor isoform X1 [K04150]
- Cckbr (110332126): gastrin/cholecystokinin type [K04195]
- Sstr2 (110332685): somatostatin receptor type 2 isoform X1 [K04218]
- Prkacb (110320995): cAMP-dependent protein kinase catalytic subunit beta isoform X1 [K04345; EC 2.7.11.11]
- Prkaca (110337220): cAMP-dependent protein kinase catalytic subunit alpha isoform X1 [K04345; EC 2.7.11.11]
- Camk2d (110320932): calcium/calmodulin-dependent protein kinase type II subunit delta isoform X1 [K04515; EC 2.7.11.17]
- Camk2g (110325574): calcium/calmodulin-dependent protein kinase type II subunit gamma isoform X1 [K04515; EC 2.7.11.17]
- Camk2b (110331006): calcium/calmodulin-dependent protein kinase type II subunit beta isoform X1 [K04515; EC 2.7.11.17]
- Camk2a (110332832): calcium/calmodulin-dependent protein kinase type II subunit alpha isoform X1 [K04515; EC 2.7.11.17]
- 110314435: guanine nucleotide-binding protein G(i) subunit alpha-1 isoform X1 [K04630]
- Gnai3 (110319821): guanine nucleotide-binding protein G(k) subunit alpha [K04630]
- Gnai2 (110327202): guanine nucleotide-binding protein G(i) subunit alpha-2 isoform X1 [K04630]
- 110317699: guanine nucleotide-binding protein G(s) subunit alpha isoforms XLas isoform X1 [K04632]
- 110317700: neuroendocrine secretory protein 55 [K04632]
- 110336980: guanine nucleotide-binding protein G(q) subunit alpha [K04634]
- Kcne2 (110330044): potassium voltage-gated channel Isk-related subfamily E member 2 [K04896]
- Kcnk2 (110321229): potassium channel subfamily K member 2 isoform X1 [K04913]
- Kcnk10 (110324244): potassium channel subfamily K member 10 [K04920]
- Kcnq1 (110323593): potassium voltage-gated channel KQT-like subfamily member 1 [K04926]
- Itpr1 (110317210): inositol 1,4,5-trisphosphate receptor type 1 isoform X1 [K04958]
- Itpr2 (110317251): inositol 1,4,5-trisphosphate receptor type 2 isoform X1 [K04959]
- Itpr3 (110338229): inositol 1,4,5-trisphosphate receptor type 3 [K04960]
- Kcnj1 (110328298): potassium inwardly-rectifying channel subfamily J member 1 [K04995]
- Kcnj2 (110331948): inward rectifier potassium channel 2 [K04996]
- Kcnj10 (110322293): ATP-sensitive inward rectifier potassium channel 10 [K05003]
- Kcnj16 (110332407): potassium inwardly-rectifying channel subfamily J member 16 [K05009]
- Cftr (110316437): cystic fibrosis transmembrane conductance regulator [K05031; EC 5.6.1.6]
- Sst (110329960): somatostatin [K05237]
- Actb (110313074): actin, cytoplasmic 1 [K05692]
- Actg1 (110331106): actin, cytoplasmic 2 [K05692]
- Slc9a1 (110322856): sodium/hydrogen exchanger 1 [K05742]
- Plcb4 (110317815): 1-phosphatidylinositol 4,5-bisphosphate phosphodiesterase beta-4 [K05858; EC 3.1.4.11]
- Plcb2 (110318415): 1-phosphatidylinositol 4,5-bisphosphate phosphodiesterase beta-2 isoform X1 [K05858; EC 3.1.4.11]
- Plcb1 (110319646): 1-phosphatidylinositol 4,5-bisphosphate phosphodiesterase beta-1 isoform X1 [K05858; EC 3.1.4.11]
- Plcb3 (110336671): 1-phosphatidylinositol 4,5-bisphosphate phosphodiesterase beta-3 isoform X1 [K05858; EC 3.1.4.11]
- Ezr (110338525): ezrin isoform X1 [K08007]
- Adcy1 (110330584): adenylate cyclase type 1 [K08041; EC 4.6.1.1]
- Adcy2 (110328764): adenylate cyclase type 2 [K08042; EC 4.6.1.1]
- Adcy3 (110324646): adenylate cyclase type 3 [K08043; EC 4.6.1.1]
- Adcy4 (110325439): adenylate cyclase type 4 [K08044; EC 4.6.1.1]
- Adcy5 (110329393): adenylate cyclase type 5 [K08045; EC 4.6.1.1]
- Adcy6 (110334500): adenylate cyclase type 6 isoform X1 [K08046; EC 4.6.1.1]
- Adcy7 (110337453): adenylate cyclase type 7 [K08047; EC 4.6.1.1]
- Adcy8 (110334612): adenylate cyclase type 8 isoform X1 [K08048; EC 4.6.1.1]
- Adcy9 (110329624): adenylate cyclase type 9 isoform X1 [K08049; EC 4.6.1.1]
- Gast (110332530): gastrin [K13768]
- Slc4a2 (110315987): anion exchange protein 2 isoform X1 [K13855]
- Slc9a4 (110322319): sodium\/hydrogen exchanger 4 [K13961]
- Slc26a7 (110338842): anion exchange transporter isoform X1 [K13962]
- Ca2 (110320114): carbonic anhydrase 2 isoform X1 [K18245; EC 4.2.1.1]
- Prkcb (110320075): protein kinase [K19662; EC 2.7.11.13]
- Prkcg (110336366): protein kinase [K19663; EC 2.7.11.13]
